beta-Alanine metabolism - Pseudomonas bambusae
KEGG pathway pbab00410
Organism: Pseudomonas bambusae (Prokaryotes > Bacteria > other Gammaproteobacteria > Pseudomonas)
Projected from a reference pathway through KEGG orthologs, so not all of it need apply to this organism.
Only part of this genome's gene assignments is listed here.
Class: Metabolism > Metabolism of other amino acids

Reactions:
  Propenoyl-CoA <=> 3-Hydroxypropionyl-CoA. 3-Hydroxypropionyl-CoA <=> Propenoyl-CoA + H2O (R03045, EC 4.2.1.17). Catalysed by 3-hydroxyacyl-CoA dehydrogenase / enoyl-CoA hydratase / 3-hydroxybutyryl-CoA epimerase: AAEO81_11420; 3-hydroxyacyl-CoA dehydrogenase / enoyl-CoA hydratase / 3-hydroxybutyryl-CoA epimerase / enoyl-CoA isomerase: fadB (AAEO81_19990).
  beta-Alanine <=> 3-Oxopropanoate. beta-Alanine + 2-Oxoglutarate <=> 3-Oxopropanoate + L-Glutamate (R00908, EC 2.6.1.19). Catalysed by 4-aminobutyrate aminotransferase / (S)-3-amino-2-methylpropionate transaminase / 5-aminovalerate transaminase: AAEO81_24410, gabT (AAEO81_30060).
  beta-Alanine => Pantothenate. ATP + (R)-Pantoate + beta-Alanine <=> AMP + Diphosphate + Pantothenate (R02473, EC 6.3.2.1). Catalysed by pantoate--beta-alanine ligase: panC (AAEO81_04600).
